A KEGG organism pathway
Organism: Blautia hansenii (Prokaryotes > Bacteria > Clostridia > Blautia)
Projected from a reference pathway through KEGG orthologs, so not all of it need apply to this organism.

## Genes
CGC63_15325: phosphopyruvate hydratase [K01689; EC 4.2.1.11]
CGC63_05755: polyribonucleotide nucleotidyltransferase [K00962; EC 2.7.7.8]
rnr (CGC63_10470): ribonuclease R [K12573; EC 3.1.13.1]
CGC63_12435: transcription termination factor Rho [K03628]
rny (CGC63_10595): ribonuclease Y [K18682; EC 3.1.-.-]
CGC63_11820: RNase J family beta-CASP ribonuclease [K12574; EC 3.1.-.-]
pfkA (CGC63_14790): 6-phosphofructokinase [K00850; EC 2.7.1.11]
CGC63_11875: molecular chaperone DnaK [K04043]
groL (CGC63_11765): chaperonin GroEL [K04077; EC 5.6.1.7]
ppk1 (CGC63_12000): polyphosphate kinase 1 [K00937; EC 2.7.4.1]

Name of this pathway: RNA degradation - Blautia hansenii
KEGG pathway bhan03018
Class: Genetic Information Processing > Folding, sorting and degradation

The correct processing, quality control and turnover of cellular RNA molecules are critical to many aspects in the expression of genetic information. In eukaryotes, two major pathways of mRNA decay exist and both pathways are initiated by poly(A) shortening of the mRNA. In the 5' to 3' pathway, this is followed by decapping which then permits the 5' to 3' exonucleolytic degradation of transcripts. In the 3' to 5' pathway, the exosome, a large multisubunit complex, plays a key role. The exosome exists in archaeal cells, too. In bacteria, endoribonuclease E, a key enzyme involved in RNA decay and processing, organizes a protein complex called degradosome. RNase E or R interacts with the phosphate-dependent exoribonuclease polynucleotide phosphorylase, DEAD-box helicases, and additional factors in the RNA-degrading complex.
